Organism: Homo sapiens

Components:
1. PRKCZ (Protein kinase C zeta type, UniProt Q05513)
2. BEGAIN (Brain-enriched guanylate kinase-associated protein, UniProt Q9BUH8)
3. PARD6A (Partitioning defective 6 homolog alpha, UniProt Q9NPB6)

hu.MAP: huMAP3_02982.1
Evidence: machine learning method evidence used in automatic assertion (ECO:0008004)

Complex: Predicted complex BEGAIN-PARD6A-PRKCZ
Complex Portal accession: CPX-10855